3-deoxy-D-manno-octulosonate biosynthesis in Aquimarina amphilecti

Class: Carbohydrate biosynthesis. Proteins placed by automatic annotation (unreviewed entries).

Sub-pathway: 3-deoxy-D-manno-octulosonate from D-ribulose 5-phosphate
Step 2 of 3: 3-deoxy-8-phosphooctulonate synthase (EC 2.5.1.55). Genes: SAMN04487910_4375 (A0A1H7WBX0)
  D-arabinose 5-phosphate + phosphoenolpyruvate + H2O = 3-deoxy-alpha-D-manno-2-octulosonate-8-phosphate + phosphate [RHEA:14053]
